Ectoine biosynthesis in Nitrosomonas nitrosa

Class: Amine and polyamine biosynthesis. Proteins placed by automatic annotation (unreviewed entries).

Sub-pathway: L-ectoine from L-aspartate 4-semialdehyde
Step 1 of 3: diaminobutyrate--2-oxoglutarate transaminase (EC 2.6.1.76). Genes: SAMN05421880_1235 (A0A1I4S7E8)
  L-2,4-diaminobutanoate + 2-oxoglutarate = L-aspartate 4-semialdehyde + L-glutamate [RHEA:11160]
Step 2 of 3: diaminobutyrate acetyltransferase (EC 2.3.1.178). Genes: ectA (SAMN05421880_1236, A0A1I4S7G4)
  L-2,4-diaminobutanoate + acetyl-CoA = (2S)-4-acetamido-2-aminobutanoate + CoA + H(+) [RHEA:16901]
Step 3 of 3: ectoine synthase (EC 4.2.1.108). Genes: ectC (SAMN05421880_1234, A0A1I4S7A3)
  (2S)-4-acetamido-2-aminobutanoate = L-ectoine + H2O [RHEA:17281]
